Organism: Paludibacter propionicigenes WB4. Proteins placed by automatic annotation (unreviewed entries).

Sub-pathway: thiamine diphosphate from thiamine phosphate
Step 1 of 1: thiamine-phosphate kinase (EC 2.7.4.16). Genes: thiL (Palpr_2217, E4T6K9)
  thiamine phosphate + ATP = thiamine diphosphate + ADP [RHEA:15913]

Pathway: thiamine diphosphate biosynthesis (cofactor biosynthesis) in Paludibacter propionicigenes WB4.
